GDP-L-fucose biosynthesis via de novo pathway in Pedosphaera parvula Ellin514

Class: Nucleotide-sugar biosynthesis. Proteins placed by automatic annotation (unreviewed entries).

Sub-pathway: GDP-L-fucose from GDP-alpha-D-mannose
Step 2 of 2: GDP-L-fucose synthase (EC 1.1.1.271). Genes: fcl (Cflav_PD3906, B9XG27)
  GDP-beta-L-fucose + NADP(+) = GDP-4-dehydro-alpha-D-rhamnose + NADPH + H(+) [RHEA:18885]
